One subsystem of EMBL GEMs Photobacterium marinum AK15, a genome-scale metabolic model of Photobacterium marinum AK15: 15 reactions and 16 genes.
The model file names no subsystems; reactions are grouped by the subsystem or pathway that their identifiers have in BiGG, VMH, KEGG or MetaCyc, so a group may be only a fragment of its pathway.

1. Allantoate amidinohydrolase  reversible, EC 3.5.3.4
   Allantoate + H2O <=> (-)-Ureidoglycolate + Urea  (cytosol)

2. Phosphoribosylpyrophosphate synthetase, EC 2.7.6.1
   ATP + Alpha-D-Ribose 5-phosphate <=> AMP + H+ + 5-Phospho-alpha-D-ribose 1-diphosphate  (cytosol)
   Genes: WP_007468511.1 or WP_007470738.1

3. ATP phosphoribosyltransferase, EC 2.4.2.17
   ATP + 5-Phospho-alpha-D-ribose 1-diphosphate => Diphosphate + 1-(5-Phosphoribosyl)-ATP  (cytosol)
   Genes: WP_007461820.1

4. Phosphoribosyl-ATP pyrophosphatase, EC 3.6.1.31
   H2O + 1-(5-Phosphoribosyl)-ATP => H+ + Diphosphate + 1-(5-Phosphoribosyl)-AMP  (cytosol)
   Genes: WP_007461803.1

5. Phosphoribosyl-AMP cyclohydrolase, EC 3.5.4.19
   H2O + 1-(5-Phosphoribosyl)-AMP => 1-(5-Phosphoribosyl)-5-[(5-phosphoribosylamino)methylideneamino]imidazole-4-carboxamide  (cytosol)
   Genes: WP_007461803.1

6. 1-(5-phosphoribosyl)-5-[(5-phosphoribosylamino)methylideneamino)imidazole-4-carboxamide isomerase, EC 5.3.1.16
   1-(5-Phosphoribosyl)-5-[(5-phosphoribosylamino)methylideneamino]imidazole-4-carboxamide <=> 5-[(5-phospho-1-deoxyribulos-1-ylamino)methylideneamino]-1-(5-phosphoribosyl)imidazole-4-carboxamide  (cytosol)
   Genes: WP_007461807.1

7. Imidazole-glycerol-3-phosphate synthase, EC 4.1.3.-
   L-Glutamine + 5-[(5-phospho-1-deoxyribulos-1-ylamino)methylideneamino]-1-(5-phosphoribosyl)imidazole-4-carboxamide => 5-Amino-1-(5-Phospho-D-ribosyl)imidazole-4-carboxamide + D-erythro-1-(Imidazol-4-yl)glycerol 3-phosphate + L-Glutamate + H+  (cytosol)
   Genes: WP_007461805.1 and WP_007461810.1

8. Imidazoleglycerol-phosphate dehydratase, EC 4.2.1.19
   D-erythro-1-(Imidazol-4-yl)glycerol 3-phosphate => H2O + 3-(Imidazol-4-yl)-2-oxopropyl phosphate  (cytosol)
   Genes: WP_036798353.1

9. Histidinol-phosphate transaminase, EC 2.6.1.9
   L-Glutamate + 3-(Imidazol-4-yl)-2-oxopropyl phosphate => 2-Oxoglutarate + L-Histidinol phosphate  (cytosol)
   Genes: WP_007461815.1 or WP_007470168.1

10. Histidinol-phosphatase, EC 3.1.3.15
   H2O + L-Histidinol phosphate => L-Histidinol + Phosphate  (cytosol)
   Genes: WP_036798353.1

11. Histidinol dehydrogenase, EC 1.1.1.23
   H2O + L-Histidinol + 2 NAD+ => 3 H+ + L-Histidine + 2 NADH  (cytosol)
   Genes: WP_007461817.1

12. Histidase r, EC 4.3.1.3
   L-Histidine => Ammonium + Urocanate  (cytosol)
   Genes: WP_007469889.1

13. Urocanase, EC 4.2.1.49
   H2O + Urocanate => 4-Imidazolone-5-propanoate  (cytosol)
   Genes: WP_007469887.1

14. Imidazolonepropionase, EC 3.5.2.7
   H2O + 4-Imidazolone-5-propanoate => H+ + N-Formimidoyl-L-glutamate  (cytosol)
   Genes: WP_007463357.1 or WP_007469883.1

15. Formimidoylglutamase, EC 3.5.3.8
   H+ + H2O + N-Formimidoyl-L-glutamate => L-Glutamate + Formamide  (cytosol)
   Genes: WP_007469885.1

Genes: WP_007461820.1, WP_007469885.1, WP_007469889.1, WP_007461817.1, WP_036798353.1, WP_007461815.1, WP_007470168.1, WP_007461805.1, WP_007461810.1, WP_007463357.1, WP_007469883.1, WP_007461803.1, WP_007461807.1, WP_007468511.1, WP_007470738.1, WP_007469887.1

Subsystem: Histidine metabolism